Pathway: Galactose metabolism - Thermodesulfovibrio obliviosus
KEGG pathway tob00052
Organism: Thermodesulfovibrio obliviosus (Prokaryotes > Bacteria > Nitrospirota > Thermodesulfovibrio)
Projected from a reference pathway through KEGG orthologs, so not all of it need apply to this organism.
Only part of this genome's gene assignments is listed here.
Class: Metabolism > Carbohydrate metabolism

## Galactose degradation, Leloir pathway, galactose => alpha-D-glucose-1P (module M00632, partly present)
1. D-Galactose => alpha-D-Galactose. Reaction R10619.
2. alpha-D-Galactose => alpha-D-Galactose 1-phosphate. Reaction R01092.
3. alpha-D-Galactose 1-phosphate + UDP-glucose <=> UDP-alpha-D-galactose + D-Glucose 1-phosphate. UDP-glucose + alpha-D-Galactose 1-phosphate <=> D-Glucose 1-phosphate + UDP-alpha-D-galactose (R00955, EC 2.7.7.12). Catalysed by UDPglucose--hexose-1-phosphate uridylyltransferase: galT (V4D31_01515).
4. UDP-alpha-D-galactose <=> UDP-glucose. UDP-glucose <=> UDP-alpha-D-galactose (R00291, EC 5.1.3.2). Catalysed by UDP-glucose 4-epimerase: galE (V4D31_01475).

## Further reactions
* D-Tagatose 6-phosphate <=> D-Tagatose 1,6-bisphosphate. D-Tagatose 6-phosphate + ATP <=> D-Tagatose 1,6-bisphosphate + ADP (R03236, EC 2.7.1.11). Catalysed by ATP-dependent phosphofructokinase / diphosphate-dependent phosphofructokinase: pfp (V4D31_01710).
* D-Glucose 1-phosphate <=> UDP-glucose. UTP + D-Glucose 1-phosphate <=> Diphosphate + UDP-glucose (R00289, EC 2.7.7.9). Catalysed by UTP--glucose-1-phosphate uridylyltransferase: galU (V4D31_03945).
